CDP-diacylglycerol biosynthesis in Mycobacterium sherrisii

Class: Phospholipid metabolism. Proteins placed by automatic annotation (unreviewed entries).

Sub-pathway: CDP-diacylglycerol from sn-glycerol 3-phosphate
Step 3 of 3: phosphatidate cytidylyltransferase (EC 2.7.7.41). Genes: BHQ21_02130 (A0A1E3T7Y9)
  a 1,2-diacyl-sn-glycero-3-phosphate + CTP + H(+) = a CDP-1,2-diacyl-sn-glycerol + diphosphate [RHEA:16229]
